# Retinol metabolism - Arvicola amphibius (Eurasian water vole)
KEGG pathway aamp00830
Organism: Arvicola amphibius (Eurasian water vole) (Eukaryotes > Animals > Mammals > Rodents)
The steps and any description are KEGG's general ones. This genome's genes are matched to them by orthology.
Class: Metabolism > Metabolism of cofactors and vitamins

Reactions
* beta-Carotene => Retinal. beta-Carotene + Oxygen <=> 2 Retinal (R00032, EC 1.13.11.63). Catalysed by beta-carotene 15,15'-dioxygenase: Bco1 (119801968).
* Retinoate => all-trans-Retinoyl-beta-glucuronide. Retinoate + UDP-glucuronate <=> all-trans-Retinoyl-beta-glucuronide + UDP (R02902, EC 2.4.1.17). Catalysed by glucuronosyltransferase: 119806347, 119807687, 119807696, 119807714, 119807722, 119807732, 119807749, 119812268, 119817029, 119820370, 119820660, 119820716, 119820717, 119820718, 119820719, 119820720, 119820721, 119820722, 119820723, 119820726, 119820794, 119821012, 119821939, 119821940, 119822847, 119822864, 119822892, 119826010, 119826027, 119826038, 119826049.
* Retinoate => all-trans-18-Hydroxyretinoic acid. Retinoate + [Reduced NADPH---hemoprotein reductase] + Oxygen <=> all-trans-18-Hydroxyretinoic acid + [Oxidized NADPH---hemoprotein reductase] + H2O (R08390, EC 1.14.14.1, 1.14.14.-). Catalysed by cytochrome P450 family 1 subfamily A1: 119808952; cytochrome P450 family 2 subfamily B: 119820529, 119820530, 119820531, 119820542, 119820560, 119820577, 119820578, 119821048, 119821050; cytochrome P450 family 2 subfamily C: 119808112, 119808461, 119808473, 119808480, 119808972, 119811688, 119814029, 119818815, 119824915, 119824922; cytochrome P450 family 3 subfamily A: 119824363, 119824438, 119824441, 119824659, 119824660, 119824661, 119825569, 119825570; cytochrome P450 family 26 subfamily A: 119815563; cytochrome P450 family 26 subfamily B: 119807911; cytochrome P450 family 26 subfamily C: 119805962.
* Retinoate => all-trans-5,6-Epoxyretinoic acid. Retinoate + NADPH + H+ + Oxygen <=> all-trans-5,6-Epoxyretinoic acid + NADP+ + H2O (R08391, EC 1.14.14.1). Catalysed by cytochrome P450 family 2 subfamily B: 119820529, 119820530, 119820531, 119820542, 119820560, 119820577, 119820578, 119821048, 119821050; cytochrome P450 family 2 subfamily S1: 119820752; cytochrome P450 family 3 subfamily A: 119824363, 119824438, 119824441, 119824659, 119824660, 119824661, 119825569, 119825570.
* Retinoate => all-trans-4-Hydroxyretinoic acid. Retinoate + [Reduced NADPH---hemoprotein reductase] + Oxygen <=> all-trans-4-Hydroxyretinoic acid + [Oxidized NADPH---hemoprotein reductase] + H2O (R08392, EC 1.14.14.1, 1.14.14.-). Catalysed by cytochrome P450 family 1 subfamily A1: 119808952; cytochrome P450 family 1 subfamily A2: 119808953, 119808954, 119808956; cytochrome P450 family 2 subfamily B: 119820529, 119820530, 119820531, 119820542, 119820560, 119820577, 119820578, 119821048, 119821050; cytochrome P450 family 2 subfamily C: 119808112, 119808461, 119808473, 119808480, 119808972, 119811688, 119814029, 119818815, 119824915, 119824922; cytochrome P450 family 2 subfamily S1: 119820752; cytochrome P450 family 2 subfamily W1: 119825641; cytochrome P450 family 3 subfamily A: 119824363, 119824438, 119824441, 119824659, 119824660, 119824661, 119825569, 119825570; cytochrome P450 family 26 subfamily A: 119815563; cytochrome P450 family 26 subfamily B: 119807911; cytochrome P450 family 26 subfamily C: 119805962.
* Retinal => Retinoate. Retinal + Oxygen + H2O <=> Retinoate + Hydrogen peroxide (R02125, EC 1.2.3.1). Catalysed by aldehyde oxidase: 119803860, 119803866, 119803907, 119803936.
* 11-cis-Retinal <=> 11-cis-Retinol. 11-cis-Retinol + NAD+ <=> 11-cis-Retinal + NADH + H+ (R03048, EC 1.1.1.315, 1.1.1.-). Catalysed by 11-cis-retinol dehydrogenase / 3alpha-hydroxysteroid dehydrogenase: Rdh5 (119803379); retinol dehydrogenase 10: Rdh10 (119826288).
* 11-cis-Retinol => 11-cis-Retinyl palmitate. Palmitoyl-CoA + 11-cis-Retinol <=> CoA + 11-cis-Retinyl palmitate (R08381, EC 2.3.1.76). Catalysed by diacylglycerol O-acyltransferase 1: Dgat1 (119823936).
* 11-cis-Retinol => 11-cis-Retinyl palmitate. Palmitoylphosphatidylcholine + 11-cis-Retinol <=> 11-cis-Retinyl palmitate + 2-Acyl-sn-glycero-3-phosphocholine (R08389, EC 2.3.1.135). Catalysed by phosphatidylcholine-retinol O-acyltransferase: Lrat (119826390).
* 11-cis-Retinal <=> 11-cis-Retinol. 11-cis-Retinol + NADP+ <=> 11-cis-Retinal + NADPH + H+ (R08380, EC 1.1.1.-). Catalysed by retinol dehydrogenase 10: Rdh10; retinol dehydrogenase 11: Rdh11 (119819413).
* 9-cis-Retinol <=> 9-cis-Retinal. 9-cis-Retinol + NAD+ <=> 9-cis-Retinal + NADH + H+ (R08382, EC 1.1.1.315). Catalysed by 11-cis-retinol dehydrogenase / 3alpha-hydroxysteroid dehydrogenase: Rdh5.
* 9-cis-Retinal => 9-cis-Retinoic acid. 9-cis-Retinal + Oxygen + H2O <=> 9-cis-Retinoic acid + Hydrogen peroxide (R08384, EC 1.2.3.1). Catalysed by aldehyde oxidase: 119803860, 119803866, 119803907, 119803936.
* 9-cis-Retinol <=> 9-cis-Retinal. 9-cis-Retinol + NADP+ <=> 9-cis-Retinal + NADPH + H+ (R08383, EC 1.1.1.-). Catalysed by dehydrogenase/reductase SDR family member 4: Dhrs4 (119800043); retinol dehydrogenase 11: Rdh11; retinol dehydrogenase 12: Rdh12 (119819229).
* Retinol <=> Retinal. Retinol + NAD+ <=> Retinal + NADH + H+ (R02124, EC 1.1.1.1, 1.1.1.105). Catalysed by S-(hydroxymethyl)glutathione dehydrogenase / alcohol dehydrogenase: 119800710; retinol dehydrogenase / 3alpha-hydroxysteroid dehydrogenase: Dhrs9 (119819326); 17beta-estradiol 17-dehydrogenase / all-trans-retinol dehydrogenase (NAD+) / 3alpha(17beta)-hydroxysteroid dehydrogenase (NAD+): 119803641; alcohol dehydrogenase 1/7: Adh7 (119801203), 119801407, 119801408, 119801409, 119801410; alcohol dehydrogenase 6: 119800803; alcohol dehydrogenase 4: 119800708; all-trans-retinol dehydrogenase (NAD+): Sdr16c5 (119826780); dehydrogenase/reductase SDR family member 7C: Dhrs7c (119813635).
* Retinol => Retinyl ester. Acyl-CoA + Retinol <=> CoA + Retinyl ester (R02366, EC 2.3.1.76). Catalysed by diacylglycerol O-acyltransferase 1: Dgat1; diacylglycerol O-acyltransferase 2-like protein 4: Awat2 (119805573).
* Retinol <=> Retinyl palmitate. Palmitoyl-CoA + Retinol <=> CoA + Retinyl palmitate (R02367, EC 2.3.1.76). Catalysed by diacylglycerol O-acyltransferase 1: Dgat1; diacylglycerol O-acyltransferase 2-like protein 4: Awat2.
* Retinol => all-trans-13,14-Dihydroretinol. all-trans-13,14-Dihydroretinol + Acceptor <=> Retinol + Reduced acceptor (R07163, EC 1.3.99.23). Catalysed by all-trans-retinol 13,14-reductase: 119806977, 119806978.
* Retinol <=> Retinal. Retinol + NADP+ <=> Retinal + NADPH + H+ (R08379, EC 1.1.1.300, 1.1.1.-). Catalysed by short-chain dehydrogenase/reductase 3: Dhrs3 (119817809); dehydrogenase/reductase SDR family member 4: Dhrs4; retinol dehydrogenase 10: Rdh10; retinol dehydrogenase 11: Rdh11; retinol dehydrogenase 12: Rdh12.
* Retinol => Retinyl ester. Phosphatidylcholine + Retinol <=> 2-Acyl-sn-glycero-3-phosphocholine + Retinyl ester (R08387, EC 2.3.1.135). Catalysed by phosphatidylcholine-retinol O-acyltransferase: Lrat.
* Retinyl ester => 11-cis-Retinol. Retinyl ester + H2O <=> 11-cis-Retinol + Fatty acid (R08388, EC 3.1.1.64). Catalysed by retinoid isomerohydrolase / lutein isomerase: Rpe65 (119801269).
